Dimethylallyl diphosphate biosynthesis in Halococcoides cellulosivorans

Class: Isoprenoid biosynthesis. Proteins placed by automatic annotation (unreviewed entries).

Other members. Genes: HARCEL1_09610 (A0A2R4X4G8)
